# PRG4
Organism: Bos taurus

Receptors in cell-cell communication lists:
CD44 (CD44 antigen): listed by ConnectomeDB2025; inferred from the human pair; PMID 25708025
TLR2 (Toll-like receptor 2): listed by ConnectomeDB2025; inferred from the human pair; PMID 26643105
TLR4 (Toll-like receptor 4): listed by ConnectomeDB2025; inferred from the human pair; PMID 26643105